One subsystem of 1841481 (GEMsforTrophicLevels), a genome-scale metabolic model of Seriola lalandi dorsalis: 20 reactions and 19 genes.

1. Very-Long-Chain 3-Oxoacyl Coenzyme A Synthase, EC 2.3.1.199
   H+ + malonyl-CoA + palmitoyl-CoA => 3-oxooctadecanoyl-CoA + CO2 + CoA  (cytosol)
   Genes: LOC111655441 or elovl5 or LOC111656751 or ENSSLDG00000004905 or elovl1a or elovl4a or elovl1b or elovl7a or elovl6 or LOC111672788
   Evidence: PMID 16564093, 19505953, 17583696, 12032166, 11567032

2. HMR_2191, EC 1.1.1.330
   3-oxooctadecanoyl-CoA + H+ + NADPH => 3-hydroxyoctadecanoyl-CoA + NADP+  (cytosol)
   Genes: hsd17b12a or hsd17b12b
   Evidence: PMID 10479480, 12482854

3. Very-Long-Chain (3R)-3-Hydroxyacyl Coenzyme A Dehydratase, EC 4.2.1.134
   3-hydroxyoctadecanoyl-CoA => (2E)-octadecenoyl-CoA + H2O  (cytosol)
   Genes: LOC111655050 or hacd2 or hacd4 or hacd1 or hacd3
   Evidence: PMID 16564093, 4379659

4. HMR_2194, EC 1.3.1.93
   (2E)-octadecenoyl-CoA + H+ + NADPH => NADP+ + stearoyl-CoA  (cytosol)
   Genes: LOC111653695 or tecrb
   Evidence: PMID 12482854, 10479480

5. HMR_2201, EC 2.3.1.199
   H+ + malonyl-CoA + stearoyl-CoA => 3-oxoeicosanoyl-CoA + CO2 + CoA  (cytosol)
   Genes: LOC111655441 or elovl5 or LOC111656751 or ENSSLDG00000004905 or elovl1a or elovl4a or elovl1b or elovl7a or elovl6 or LOC111672788
   Evidence: PMID 10479480

6. HMR_2202, EC 1.1.1.330
   3-oxoeicosanoyl-CoA + H+ + NADPH => 3-hydroxyeicosanoyl-CoA + NADP+  (cytosol)
   Genes: hsd17b12a or hsd17b12b
   Evidence: PMID 10479480

7. HMR_2203, EC 4.2.1.134
   3-hydroxyeicosanoyl-CoA => (2E)-eicosenoyl-CoA + H2O  (cytosol)
   Genes: LOC111655050 or hacd2 or hacd4 or hacd1 or hacd3
   Evidence: PMID 10479480

8. HMR_2204, EC 1.3.1.93
   (2E)-eicosenoyl-CoA + H+ + NADPH => eicosanoyl-CoA + NADP+  (cytosol)
   Genes: LOC111653695 or tecrb
   Evidence: PMID 10479480

9. HMR_2205, EC 2.3.1.199
   eicosanoyl-CoA + H+ + malonyl-CoA => 3-oxodocosanoyl-CoA + CO2 + CoA  (cytosol)
   Genes: LOC111655441 or elovl5 or LOC111656751 or ENSSLDG00000004905 or elovl1a or elovl4a or elovl1b or elovl7a or elovl6 or LOC111672788
   Evidence: PMID 10479480, 19826053

10. HMR_2208, EC 1.1.1.330
   3-oxodocosanoyl-CoA + H+ + NADPH => 3-hydroxydocosanoyl-CoA + NADP+  (cytosol)
   Genes: hsd17b12a or hsd17b12b
   Evidence: PMID 10479480

11. HMR_2209, EC 4.2.1.134
   3-hydroxydocosanoyl-CoA => (2E)-docosenoyl-CoA + H2O  (cytosol)
   Genes: LOC111655050 or hacd2 or hacd4 or hacd1 or hacd3
   Evidence: PMID 10479480

12. Very-Long-Chain Enoyl Coenzyme A Reductase, EC 1.3.1.93
   (2E)-docosenoyl-CoA + H+ + NADPH => docosanoyl-CoA + NADP+  (cytosol)
   Genes: LOC111653695 or tecrb
   Evidence: PMID 10479480

13. Very-Long-Chain 3-Oxoacyl Coenzyme A Synthase, EC 2.3.1.199
   docosanoyl-CoA + H+ + malonyl-CoA => 3-oxotetracosanoyl-CoA + CO2 + CoA  (cytosol)
   Genes: LOC111655441 or elovl5 or LOC111656751 or ENSSLDG00000004905 or elovl1a or elovl4a or elovl1b or elovl7a or elovl6 or LOC111672788
   Evidence: PMID 10479480

14. HMR_2212, EC 1.1.1.330
   3-oxotetracosanoyl-CoA + H+ + NADPH => 3-hydroxytetracosanoyl-CoA + NADP+  (cytosol)
   Genes: hsd17b12a or hsd17b12b
   Evidence: PMID 10479480

15. HMR_2213, EC 4.2.1.134
   3-hydroxytetracosanoyl-CoA => (2E)-tetracosenoyl-CoA + H2O  (cytosol)
   Genes: LOC111655050 or hacd2 or hacd4 or hacd1 or hacd3
   Evidence: PMID 10479480

16. HMR_2214, EC 1.3.1.93
   (2E)-tetracosenoyl-CoA + H+ + NADPH => NADP+ + tetracosanoyl-CoA  (cytosol)
   Genes: LOC111653695 or tecrb
   Evidence: PMID 10479480

17. Very-Long-Chain 3-Oxoacyl Coenzyme A Synthase, EC 2.3.1.199
   H+ + malonyl-CoA + tetracosanoyl-CoA => 3-oxohexacosanoyl-CoA + CO2 + CoA  (cytosol)
   Genes: LOC111655441 or elovl5 or LOC111656751 or ENSSLDG00000004905 or elovl1a or elovl4a or elovl1b or elovl7a or elovl6 or LOC111672788
   Evidence: PMID 18728184, 16036915

18. Very-Long-Chain 3-Oxoacyl Coenzyme A Reductase, EC 1.1.1.330
   3-oxohexacosanoyl-CoA + H+ + NADPH => 3-hydroxyhexacosanoyl-CoA + NADP+  (cytosol)
   Genes: hsd17b12a or hsd17b12b

19. Very-Long-Chain (3R)-3-Hydroxyacyl Coenzyme A Dehydratase, EC 4.2.1.134
   3-hydroxyhexacosanoyl-CoA => (2E)-hexacosenoyl-CoA + H2O  (cytosol)
   Genes: LOC111655050 or hacd2 or hacd4 or hacd1 or hacd3

20. Very-Long-Chain Enoyl Coenzyme A Reductase, EC 1.3.1.93
   (2E)-hexacosenoyl-CoA + H+ + NADPH => hexacosanoyl-CoA + NADP+  (cytosol)
   Genes: LOC111653695 or tecrb

Genes: LOC111655441, elovl5, LOC111656751, ENSSLDG00000004905, elovl1a, elovl4a, elovl1b, elovl7a, elovl6, LOC111672788, hsd17b12a, hsd17b12b, LOC111655050, hacd2, hacd4, hacd1, hacd3, LOC111653695, tecrb

Subsystem: Fatty acid elongation (even-chain)